Organism: Pseudokineococcus lusitanus. Proteins placed by automatic annotation (unreviewed entries).

Sub-pathway: D-glyceraldehyde 3-phosphate and beta-D-fructose 6-phosphate from D-ribose 5-phosphate and D-xylulose 5-phosphate (non-oxidative stage)
Step 2 of 3: transaldolase (EC 2.2.1.2). Genes: tal (EDC03_0052, A0A3N1HSQ4)
  D-sedoheptulose 7-phosphate + D-glyceraldehyde 3-phosphate = D-erythrose 4-phosphate + beta-D-fructose 6-phosphate [RHEA:17053]

Sub-pathway: D-ribulose 5-phosphate from D-glucose 6-phosphate (oxidative stage)
Step 1 of 3: glucose-6-phosphate dehydrogenase (NADP(+)) (EC 1.1.1.49); glucose-6-phosphate dehydrogenase [NAD(P)(+)] (EC 1.1.1.363). Genes: zwf (EDC03_0050, A0A3N1HSA7), zwf (EDC03_0633, A0A3N1HTZ8)
  D-glucose 6-phosphate + NADP(+) = 6-phospho-D-glucono-1,5-lactone + NADPH + H(+) [RHEA:15841]
Step 2 of 3: 6-phosphogluconolactonase (EC 3.1.1.31). Genes: pgl (EDC03_0048, A0A3N1HSS9)
  6-phospho-D-glucono-1,5-lactone + H2O = 6-phospho-D-gluconate + H(+) [RHEA:12556]
Step 3 of 3: phosphogluconate dehydrogenase (NADP(+)-dependent, decarboxylating) (EC 1.1.1.44). Genes: EDC03_0764 (A0A3N1HQ45)
  6-phospho-D-gluconate + NADP(+) = D-ribulose 5-phosphate + CO2 + NADPH [RHEA:10116]

Pathway: pentose phosphate pathway (carbohydrate degradation) in Pseudokineococcus lusitanus.
